Organism: Quercus lobata
Source: MapMan bin assignment (PLAZA 5.0)

Catalytic subunit REV3 (2):
- QL03p007353
- QL03p007751

Processivity subunit REV7 (3):
- QL04p076191
- QL93p0133_0021
- REV7 (DNA-binding HORMA family protein)

MapMan bin: DNA damage response > DNA repair polymerase activities > DNA polymerase zeta heterodimer
Identifier: 14.2.6
Parent bin: DNA damage response > DNA repair polymerase activities
Child terms with annotated genes: DNA damage response > DNA repair polymerase activities > DNA polymerase zeta heterodimer > catalytic subunit REV3 (2); DNA damage response > DNA repair polymerase activities > DNA polymerase zeta heterodimer > processivity subunit REV7 (3)
